# Predicted complex ANKRD39-APPBP2-BTBD1-BTBD10 and others
Organism: Homo sapiens
Complex Portal accession: CPX-20693

Components:
- KLHL18 (Kelch-like protein 18, UniProt O94889)
- COPS2 (COP9 signalosome complex subunit 2, UniProt P61201)
- GPS1 (COP9 signalosome complex subunit 1, UniProt Q13098)
- ERCC8 (DNA excision repair protein ERCC-8, UniProt Q13216)
- CUL2 (Cullin-2, UniProt Q13617)
- CUL3 (Cullin-3, UniProt Q13618)
- NEDD8 (Ubiquitin-like protein NEDD8, UniProt Q15843)
- ANKRD39 (Ankyrin repeat domain-containing protein 39, UniProt Q53RE8)
- DCAF6 (DDB1- and CUL4-associated factor 6, UniProt Q58WW2)
- KLHL24 (Kelch-like protein 24, UniProt Q6TFL4)
- COPS6 (COP9 signalosome complex subunit 6, UniProt Q7L5N1)
- KCTD20 (BTB/POZ domain-containing protein KCTD20, UniProt Q7Z5Y7)
- DCAF11 (DDB1- and CUL4-associated factor 11, UniProt Q8TEB1)
- DCAF4 (DDB1- and CUL4-associated factor 4, UniProt Q8WV16)
- COPS9 (COP9 signalosome complex subunit 9, UniProt Q8WXC6)
- DDB2 (DNA damage-binding protein 2, UniProt Q92466)
- APPBP2 (Amyloid protein-binding protein 2, UniProt Q92624)
- COPS5 (COP9 signalosome complex subunit 5, UniProt Q92905)
- FBXO17 (F-box only protein 17, UniProt Q96EF6)
- FEM1C (Protein fem-1 homolog C, UniProt Q96JP0)
- LRR1 (Leucine-rich repeat protein 1, UniProt Q96L50)
- COPS8 (COP9 signalosome complex subunit 8, UniProt Q99627)
- KLHDC3 (Kelch domain-containing protein 3, UniProt Q9BQ90)
- BTBD10 (BTB/POZ domain-containing protein 10, UniProt Q9BSF8)
- COPS4 (COP9 signalosome complex subunit 4, UniProt Q9BT78)
- BTBD2 (BTB/POZ domain-containing protein 2, UniProt Q9BX70)
- BTBD1 (BTB/POZ domain-containing protein 1, UniProt Q9H0C5)
- COPS7B (COP9 signalosome complex subunit 7b, UniProt Q9H9Q2)
- DCAF16 (DDB1- and CUL4-associated factor 16, UniProt Q9NXF7)
- KLHL42 (Kelch-like protein 42, UniProt Q9P2K6)
- KLHL13 (Kelch-like protein 13, UniProt Q9P2N7)
- COPS7A (COP9 signalosome complex subunit 7a, UniProt Q9UBW8)
- FEM1B (Protein fem-1 homolog B, UniProt Q9UK73)
- COPS3 (COP9 signalosome complex subunit 3, UniProt Q9UNS2)

hu.MAP: huMAP3_08550.1
Evidence: machine learning method evidence used in automatic assertion (ECO:0008004)